One subsystem of EMBL GEMs Flavobacterium marinum CGMCC 1 10825, a genome-scale metabolic model of Flavobacterium marinum CGMCC 1 10825: 73 reactions and 16 genes.
The model file names no subsystems; reactions are grouped by the subsystem or pathway that their identifiers have in BiGG, VMH, KEGG or MetaCyc, so a group may be only a fragment of its pathway.

1. 2-Acyl-sn-glycero-3-phosphoethanolamine (n-C16:1) transporter via facilitated diffusion (periplasm)
   2-Acyl-sn-glycero-3-phosphoethanolamine (n-C16:1) [periplasm] -> 2-Acyl-sn-glycero-3-phosphoethanolamine (n-C16:1) [cytosol]

2. 2-Acyl-sn-glycero-3-phosphoglycerol (n-C12:0) transporter via facilitated diffusion (periplasm)
   2-Acyl-sn-glycero-3-phosphoglycerol (n-C12:0) [periplasm] -> 2-Acyl-sn-glycero-3-phosphoglycerol (n-C12:0) [cytosol]

3. 2-Acyl-sn-glycero-3-phosphoglycerol (n-C14:0) transporter via facilitated diffusion (periplasm)
   2-Acyl-sn-glycero-3-phosphoglycerol (n-C14:0) [periplasm] -> 2-Acyl-sn-glycero-3-phosphoglycerol (n-C14:0) [cytosol]

4. 2-Acyl-sn-glycero-3-phosphoglycerol (n-C16:0) transporter via facilitated diffusion (periplasm)
   2-Acyl-sn-glycero-3-phosphoglycerol (n-C16:0) [periplasm] -> 2-Acyl-sn-glycero-3-phosphoglycerol (n-C16:0) [cytosol]

5. 2-Acyl-sn-glycero-3-phosphoglycerol (n-C18:0) transporter via facilitated diffusion (periplasm)
   2-Acyl-sn-glycero-3-phosphoglycerol (n-C18:0) [periplasm] -> 2-Acyl-sn-glycero-3-phosphoglycerol (n-C18:0) [cytosol]

6. 2-Acyl-sn-glycero-3-phosphoglycerol (n-C18:1) transporter via facilitated diffusion (periplasm)
   2-Acyl-sn-glycero-3-phosphoglycerol (n-C18:1) [periplasm] -> 2-Acyl-sn-glycero-3-phosphoglycerol (n-C18:1) [cytosol]

7. 2-oxobutanoate transport out via proton symport (periplasm)
   2-Oxobutanoate [cytosol] + H+ [cytosol] -> H+ [periplasm] + 2-Oxobutanoate [periplasm]

8. Adenosine transport in via proton symport (periplasm)
   Adenosine [periplasm] + H+ [periplasm] <-> Adenosine [cytosol] + H+ [cytosol]
   Genes: WP_091097579.1

9. 2-oxoglutarate reversible transport via symport (periplasm)
   2-Oxoglutarate [periplasm] + H+ [periplasm] <-> 2-Oxoglutarate [cytosol] + H+ [cytosol]
   Genes: WP_091099702.1

10. L-arabinose transport via proton antiport (periplasm)
   L-Arabinose [cytosol] + H+ [periplasm] -> H+ [cytosol] + L-Arabinose [periplasm]
   Genes: WP_091098113.1

11. Arsenite transporter via sodium antiport (periplasm)
   Arsenite [cytosol] + Sodium [periplasm] -> Sodium [cytosol] + Arsenite [periplasm]
   Genes: WP_091098876.1

12. L-aspartate transport in via proton symport (periplasm)
   L-Aspartate [periplasm] + H+ [periplasm] -> L-Aspartate [cytosol] + H+ [cytosol]
   Genes: WP_091100105.1

13. CO2 transporter via diffusion (periplasm)
   CO2 [periplasm] <-> CO2 [cytosol]
   Genes: none (spontaneous)

14. Cytidine transport in via proton symport (periplasm)
   Cytidine [periplasm] + H+ [periplasm] <-> Cytidine [cytosol] + H+ [cytosol]
   Genes: WP_091097579.1

15. Deoxyadenosine transport in via proton symport (periplasm)
   Deoxyadenosine [periplasm] + H+ [periplasm] -> Deoxyadenosine [cytosol] + H+ [cytosol]
   Genes: WP_091097579.1

16. D-alanine transport in via proton symport (periplasm)
   D-Alanine [periplasm] + H+ [periplasm] -> D-Alanine [cytosol] + H+ [cytosol]

17. Deoxycytidine transport in via proton symport (periplasm)
   Deoxycytidine [periplasm] + H+ [periplasm] -> Deoxycytidine [cytosol] + H+ [cytosol]
   Genes: WP_091097579.1

18. Deoxyguanosine transport in via proton symport (periplasm)
   Deoxyguanosine [periplasm] + H+ [periplasm] -> Deoxyguanosine [cytosol] + H+ [cytosol]
   Genes: WP_091097579.1

19. Deoxyinosine transport in via proton symport (periplasm)
   Deoxyinosine [periplasm] + H+ [periplasm] -> Deoxyinosine [cytosol] + H+ [cytosol]
   Genes: WP_091097579.1

20. Deoxyuridine transport in via proton symport (periplasm)
   Deoxyuridine [periplasm] + H+ [periplasm] -> Deoxyuridine [cytosol] + H+ [cytosol]
   Genes: WP_091097579.1

21. Ethanol reversible transport via diffusion (periplasm)
   Ethanol [periplasm] <-> Ethanol [cytosol]
   Genes: none (spontaneous)

22. Fatty-acid--CoA ligase (isobutanoate transport via vectoral Co-A coupling)
   ATP [cytosol] + CoA [cytosol] + H+ [periplasm] + Isobutyrate [periplasm] -> AMP [cytosol] + H+ [cytosol] + Diphosphate [cytosol] + Isobutyryl-CoA [cytosol]

23. Iron (II) transport via ABC system (GTP) (periplasm)
   GTP [cytosol] + H2O [cytosol] + Fe2+ [periplasm] -> Fe2+ [cytosol] + GDP [cytosol] + H+ [cytosol] + Phosphate [cytosol]
   Genes: WP_091095878.1

24. Iron (III) transport via ABC system (GTP) (periplasm)
   GTP [cytosol] + H2O [cytosol] + Fe3+ [periplasm] -> Fe3+ [cytosol] + GDP [cytosol] + H+ [cytosol] + Phosphate [cytosol]
   Genes: WP_091095878.1

25. Enterochelin transport (secretion)
   Enterochelin [cytosol] + H+ [periplasm] -> H+ [cytosol] + Enterochelin [periplasm]

26. D-glucarate transport via proton symport, reversible (periplasm)
   D-Glucarate [periplasm] + H+ [periplasm] <-> D-Glucarate [cytosol] + H+ [cytosol]
   Genes: WP_091095565.1

27. D-glucuronate transport via proton symport, reversible (periplasm)
   D-Glucuronate [periplasm] + H+ [periplasm] <-> D-Glucuronate [cytosol] + H+ [cytosol]

28. L-glutamate transport via proton symport, reversible (periplasm)
   L-Glutamate [periplasm] + H+ [periplasm] <-> L-Glutamate [cytosol] + H+ [cytosol]
   Genes: WP_091100105.1

29. D-glycerate transport via proton symport, reversible (periplasm)
   (R)-Glycerate [periplasm] + H+ [periplasm] <-> (R)-Glycerate [cytosol] + H+ [cytosol]
   Genes: WP_091095565.1

30. Glycerol transport via channel (periplasm)
   Glycerol [cytosol] <-> Glycerol [periplasm]
   Genes: none (spontaneous)

31. Guanosine transport in via proton symport (periplasm)
   Guanosine [periplasm] + H+ [periplasm] -> Guanosine [cytosol] + H+ [cytosol]
   Genes: WP_091097579.1

32. H2O transport via diffusion (periplasm)
   H2O [periplasm] <-> H2O [cytosol]
   Genes: WP_091096229.1 (can also be spontaneous)

33. H2s transport (periplasm)
   Hydrogen sulfide [cytosol] -> Hydrogen sulfide [periplasm]
   Genes: none (spontaneous)

34. L-histidine reversible transport via proton symport (periplasm)
   H+ [periplasm] + L-Histidine [periplasm] <-> H+ [cytosol] + L-Histidine [cytosol]
   Genes: WP_091098435.1

35. Hypoxanthine transport (periplasm)
   Hypoxanthine [periplasm] <-> Hypoxanthine [cytosol]

36. L-isoleucine reversible transport via proton symport (periplasm)
   H+ [periplasm] + L-Isoleucine [periplasm] <-> H+ [cytosol] + L-Isoleucine [cytosol]
   Genes: WP_091098120.1

37. Inosine transport in via proton symport (periplasm)
   H+ [periplasm] + Inosine [periplasm] <-> H+ [cytosol] + Inosine [cytosol]
   Genes: WP_091097579.1

38. KDO(2)-lipid IV A transport via ABC system (periplasm)
   ATP [cytosol] + H2O [cytosol] + KDO(2)-lipid IV(A) [cytosol] -> ADP [cytosol] + H+ [cytosol] + Phosphate [cytosol] + KDO(2)-lipid IV(A) [periplasm]
   Genes: WP_091096501.1 or WP_091099836.1

39. L-alanyl-L-glutamate transport in via proton symport (periplasm)
   L-alanine-L-glutamate [periplasm] + H+ [periplasm] -> L-alanine-L-glutamate [cytosol] + H+ [cytosol]
   Genes: WP_091100698.1 or WP_091100706.1

40. L-leucine reversible transport via proton symport (periplasm)
   H+ [periplasm] + L-Leucine [periplasm] <-> H+ [cytosol] + L-Leucine [cytosol]
   Genes: WP_091098120.1

41. L-lysine transport out via proton antiport (cytoplasm to periplasm)
   L-Lysine [cytosol] + H+ [periplasm] -> H+ [cytosol] + L-Lysine [periplasm]
   Genes: WP_091099861.1

42. Methanol reversible transport via diffusion (periplasm)
   Methanol [periplasm] <-> Methanol [cytosol]
   Genes: none (spontaneous)

43. Phosphatidylethanolamine transport via ABC system (n-C12:0, periplasm)
   ATP [cytosol] + H2O [cytosol] + Phosphatidylethanolamine (didodecanoyl, n-C12:0) [cytosol] -> ADP [cytosol] + H+ [cytosol] + Phosphate [cytosol] + Phosphatidylethanolamine (didodecanoyl, n-C12:0) [periplasm]
   Genes: WP_091096501.1 or WP_091099836.1

44. Phosphatidylethanolamine transport via ABC system (n-C14:0, periplasm)
   ATP [cytosol] + H2O [cytosol] + Phosphatidylethanolamine (ditetradecanoyl, n-C14:0) [cytosol] -> ADP [cytosol] + H+ [cytosol] + Phosphate [cytosol] + Phosphatidylethanolamine (ditetradecanoyl, n-C14:0) [periplasm]
   Genes: WP_091096501.1 or WP_091099836.1

45. Phosphatidylethanolamine transport via ABC system (n-C14:1, periplasm)
   ATP [cytosol] + H2O [cytosol] + Phosphatidylethanolamine (ditetradec-7-enoyl, n-C14:1) [cytosol] -> ADP [cytosol] + H+ [cytosol] + Phosphate [cytosol] + Phosphatidylethanolamine (ditetradec-7-enoyl, n-C14:1) [periplasm]
   Genes: WP_091096501.1 or WP_091099836.1

46. Phosphatidylethanolamine transport via ABC system (n-C16:0, periplasm)
   ATP [cytosol] + H2O [cytosol] + Phosphatidylethanolamine (dihexadecanoyl, n-C16:0) [cytosol] -> ADP [cytosol] + H+ [cytosol] + Phosphate [cytosol] + Phosphatidylethanolamine (dihexadecanoyl, n-C16:0) [periplasm]
   Genes: WP_091096501.1 or WP_091099836.1

47. Phosphatidylethanolamine transport via ABC system (n-C16:1, periplasm)
   ATP [cytosol] + H2O [cytosol] + Phosphatidylethanolamine (dihexadec-9enoyl, n-C16:1) [cytosol] -> ADP [cytosol] + H+ [cytosol] + Phosphate [cytosol] + Phosphatidylethanolamine (dihexadec-9enoyl, n-C16:1) [periplasm]
   Genes: WP_091096501.1 or WP_091099836.1

48. Phosphatidylethanolamine transport via ABC system (n-C18:0, periplasm)
   ATP [cytosol] + H2O [cytosol] + Phosphatidylethanolamine (dioctadecanoyl, n-C18:0) [cytosol] -> ADP [cytosol] + H+ [cytosol] + Phosphate [cytosol] + Phosphatidylethanolamine (dioctadecanoyl, n-C18:0) [periplasm]
   Genes: WP_091096501.1 or WP_091099836.1

49. Phosphatidylethanolamine transport via ABC system (n-C18:1, periplasm)
   ATP [cytosol] + H2O [cytosol] + Phosphatidylethanolamine (dioctadec-11-enoyl, n-C18:1) [cytosol] -> ADP [cytosol] + H+ [cytosol] + Phosphate [cytosol] + Phosphatidylethanolamine (dioctadec-11-enoyl, n-C18:1) [periplasm]
   Genes: WP_091096501.1 or WP_091099836.1

50. Phosphatidylglycerol transport via ABC system (n-C12:0, periplasm)
   ATP [cytosol] + H2O [cytosol] + Phosphatidylglycerol (didodecanoyl, n-C12:0) [cytosol] -> ADP [cytosol] + H+ [cytosol] + Phosphate [cytosol] + Phosphatidylglycerol (didodecanoyl, n-C12:0) [periplasm]
   Genes: WP_091096501.1 or WP_091099836.1

51. Phosphatidylglycerol transport via ABC system (n-C14:0, periplasm)
   ATP [cytosol] + H2O [cytosol] + Phosphatidylglycerol (ditetradecanoyl, n-C14:0) [cytosol] -> ADP [cytosol] + H+ [cytosol] + Phosphate [cytosol] + Phosphatidylglycerol (ditetradecanoyl, n-C14:0) [periplasm]
   Genes: WP_091096501.1 or WP_091099836.1

52. Phosphatidylglycerol transport via ABC system (n-C16:0, periplasm)
   ATP [cytosol] + H2O [cytosol] + Phosphatidylglycerol (dihexadecanoyl, n-C16:0) [cytosol] -> ADP [cytosol] + H+ [cytosol] + Phosphate [cytosol] + Phosphatidylglycerol (dihexadecanoyl, n-C16:0) [periplasm]
   Genes: WP_091096501.1 or WP_091099836.1

53. Phosphatidylglycerol transport via ABC system (n-C18:0, periplasm)
   ATP [cytosol] + H2O [cytosol] + Phosphatidylglycerol (dioctadecanoyl, n-C18:0) [cytosol] -> ADP [cytosol] + H+ [cytosol] + Phosphate [cytosol] + Phosphatidylglycerol (dioctadecanoyl, n-C18:0) [periplasm]
   Genes: WP_091096501.1 or WP_091099836.1

54. Phosphatidylglycerol transport via ABC system (n-C18:1, periplasm)
   ATP [cytosol] + H2O [cytosol] + Phosphatidylglycerol (dioctadec-11-enoyl, n-C18:1) [cytosol] -> ADP [cytosol] + H+ [cytosol] + Phosphate [cytosol] + Phosphatidylglycerol (dioctadec-11-enoyl, n-C18:1) [periplasm]
   Genes: WP_091096501.1 or WP_091099836.1

55. L-phenylalanine reversible transport via proton symport (periplasm)
   H+ [periplasm] + L-Phenylalanine [periplasm] <-> H+ [cytosol] + L-Phenylalanine [cytosol]
   Genes: WP_091098435.1

56. Na+/Propionate symporter (periplasm)
   Sodium [periplasm] + Propionate (n-C3:0) [periplasm] -> Sodium [cytosol] + Propionate (n-C3:0) [cytosol]

57. L-Prolinylglycine (Pro-Gly) transport via ABC system (periplasm)
   ATP [cytosol] + H2O [cytosol] + L-Prolinylglycine [periplasm] -> ADP [cytosol] + H+ [cytosol] + Phosphate [cytosol] + L-Prolinylglycine [cytosol]

58. D Tartrate facilitated transport periplasm
   D-tartrate [periplasm] <-> D-tartrate [cytosol]

59. Thymidine transport in via proton symport (periplasm)
   H+ [periplasm] + Thymidine [periplasm] <-> H+ [cytosol] + Thymidine [cytosol]
   Genes: WP_091097579.1

60. Toluene transport via diffusion
   Toluene [periplasm] <-> Toluene [cytosol]

61. L-tryptophan reversible transport via proton symport (periplasm)
   H+ [periplasm] + L-Tryptophan [periplasm] <-> H+ [cytosol] + L-Tryptophan [cytosol]
   Genes: WP_091098435.1

62. L-tyrosine reversible transport via proton symport (periplasm)
   H+ [periplasm] + L-Tyrosine [periplasm] <-> H+ [cytosol] + L-Tyrosine [cytosol]
   Genes: WP_091098435.1

63. Uridine transport in via proton symport (periplasm)
   H+ [periplasm] + Uridine [periplasm] <-> H+ [cytosol] + Uridine [cytosol]
   Genes: WP_091097579.1

64. L-valine reversible transport via proton symport (periplasm)
   H+ [periplasm] + L-Valine [periplasm] <-> H+ [cytosol] + L-Valine [cytosol]
   Genes: WP_091098120.1

65. Xanthosine transport via proton symport (periplasm)
   H+ [periplasm] + Xanthosine [periplasm] <-> H+ [cytosol] + Xanthosine [cytosol]
   Genes: WP_091097579.1

66. Arsenate reversible transport via symport (periplasm)
   H+ [periplasm] + Arsenate [periplasm] <-> Arsenate [cytosol] + H+ [cytosol]
   Genes: WP_091097509.1

67. Arsenate transporter via sodium antiport (periplasm)
   Arsenate [cytosol] + Sodium [periplasm] -> Sodium [cytosol] + Arsenate [periplasm]
   Genes: WP_091098876.1

68. D-arabinose transport via proton symport (periplasm)
   H+ [periplasm] + D Arabinose [periplasm] -> H+ [cytosol] + D Arabinose [cytosol]

69. D-arabinose transport via proton antiport (periplasm)
   H+ [periplasm] + D Arabinose [cytosol] -> H+ [cytosol] + D Arabinose [periplasm]
   Genes: WP_091098113.1

70. Lactose transport via proton aniport (periplasm)
   Lactose [cytosol] + H+ [periplasm] -> H+ [cytosol] + Lactose [periplasm]
   Genes: WP_091098113.1

71. Lactose transport via proton symport (periplasm)
   H+ [periplasm] + Lactose [periplasm] <-> H+ [cytosol] + Lactose [cytosol]

72. Melibiose transport in via symport (periplasm)
   H+ [periplasm] + Melibiose [periplasm] -> H+ [cytosol] + Melibiose [cytosol]

73. Melibiose transport in via antiport (periplasm)
   Melibiose [cytosol] + H+ [periplasm] -> H+ [cytosol] + Melibiose [periplasm]
   Genes: WP_091098113.1

Genes: WP_091097579.1, WP_091099702.1, WP_091098113.1, WP_091098876.1, WP_091097509.1, WP_091100105.1, WP_091095878.1, WP_091095565.1, WP_091096229.1, WP_091098435.1, WP_091098120.1, WP_091096501.1, WP_091099836.1, WP_091100698.1, WP_091100706.1, WP_091099861.1

Subsystem: Transport, Inner Membrane